L-isoleucine biosynthesis in Rhodotorula diobovata

Class: Amino-acid biosynthesis. Proteins placed by automatic annotation (unreviewed entries).

Sub-pathway: 2-oxobutanoate from L-threonine
Step 1 of 1: threonine ammonia-lyase (EC 4.3.1.19). Genes: DMC30DRAFT_159265 (A0A5C5FZ90)
  L-threonine = 2-oxobutanoate + NH4(+) [RHEA:22108]

Sub-pathway: L-isoleucine from 2-oxobutanoate
Step 1 of 4: acetolactate synthase (EC 2.2.1.6). Genes: DMC30DRAFT_394183 (A0A5C5FY47)
  2 pyruvate + H(+) = (2S)-2-acetolactate + CO2 [RHEA:25249]
Step 2 of 4: ketol-acid reductoisomerase (NADP(+)) (EC 1.1.1.86); ketol-acid reductoisomerase [NAD(P)(+)] (EC 1.1.1.383). Genes: DMC30DRAFT_422447 (A0A5C5FQI0)
  (2R)-2,3-dihydroxy-3-methylbutanoate + NADP(+) = (2S)-2-acetolactate + NADPH + H(+) [RHEA:22068]
  (2R,3R)-2,3-dihydroxy-3-methylpentanoate + NADP(+) = (S)-2-ethyl-2-hydroxy-3-oxobutanoate + NADPH + H(+) [RHEA:13493]
Step 3 of 4: dihydroxy-acid dehydratase (EC 4.2.1.9). Genes: DMC30DRAFT_419331 (A0A5C5FQ43)
  (2R,3R)-2,3-dihydroxy-3-methylpentanoate = (S)-3-methyl-2-oxopentanoate + H2O [RHEA:27694]
  (2R)-2,3-dihydroxy-3-methylbutanoate = 3-methyl-2-oxobutanoate + H2O [RHEA:24809]

Not placed at a step:
Other members. Genes: DMC30DRAFT_373305 (A0A5C5G542)
